Exopolysaccharide biosynthesis - Tenacibaculum dicentrarchi
KEGG pathway tdi00543
Organism: Tenacibaculum dicentrarchi (Prokaryotes > Bacteria > Bacteroidota > Tenacibaculum)
Genes are placed on KEGG's reference pathway by orthology. The organism may not use every step.
Class: Metabolism > Glycan biosynthesis and metabolism

Extracellular polysaccharides or exopolysaccharides (EPS) are diverse macromolecules synthesized by microorganisms and secreted into the surrounding environment. Major parts of biofilms for bacterial communities are formed by exopolysaccharides, such as colonic acid, alginate, Psl polysaccharide, poly-N-acetyl-glucosamine and vibrio polysaccharide. Other examples of EPSs include amylovoran and stewartan in plant-pathogenic bacteria, as well as industrially used xanthan.

Genes
  AUW17_02920: transmembrane family-2 glycosyl transferase [K11936; EC 2.4.1.-]
  AUW17_05605: serine acetyltransferase [K00640; EC 2.3.1.30]
